L-arginine biosynthesis in Kineococcus radiotolerans SRS30216 = ATCC BAA-149

Class: Amino-acid biosynthesis. Proteins placed by automatic annotation (unreviewed entries).

Sub-pathway: N(2)-acetyl-L-ornithine from L-glutamate
Step 1 of 4: amino-acid N-acetyltransferase (EC 2.3.1.1); glutamate N-acetyltransferase (EC 2.3.1.35). Genes: argJ (Krad_3160, A6WCT5)
  L-glutamate + acetyl-CoA = N-acetyl-L-glutamate + CoA + H(+) [RHEA:24292]
  N(2)-acetyl-L-ornithine + L-glutamate = N-acetyl-L-glutamate + L-ornithine [RHEA:15349]
Step 3 of 4: N-acetyl-gamma-glutamyl-phosphate reductase (EC 1.2.1.38). Genes: argC (Krad_3161, A6WCT6)
  N-acetyl-L-glutamate 5-semialdehyde + phosphate + NADP(+) = N-acetyl-L-glutamyl 5-phosphate + NADPH + H(+) [RHEA:21588]
Step 4 of 4: acetylornithine transaminase (EC 2.6.1.11). Genes: argD (Krad_3158, A6WCT3)
  N(2)-acetyl-L-ornithine + 2-oxoglutarate = N-acetyl-L-glutamate 5-semialdehyde + L-glutamate [RHEA:18049]

Sub-pathway: carbamoyl phosphate from bicarbonate
Step 1 of 1: carbamoyl-phosphate synthase (glutamine-hydrolyzing) (EC 6.3.5.5). Genes: carA (Krad_3002, A6WCC7)
  hydrogencarbonate + L-glutamine + 2 ATP + H2O = carbamoyl phosphate + L-glutamate + 2 ADP + phosphate + 2 H(+) [RHEA:18633]
  L-glutamine + H2O = L-glutamate + NH4(+) [RHEA:15889]

Not placed at a step:
Other members. Genes: argR (Krad_3156, A6WCT1)
